Alanine, aspartate and glutamate metabolism - Neomonachus schauinslandi (Hawaiian monk seal)
KEGG pathway nsu00250
Organism: Neomonachus schauinslandi (Hawaiian monk seal) (Eukaryotes > Animals > Mammals > Carnivora)
Projected from a reference pathway through KEGG orthologs, so not all of it need apply to this organism.
Class: Metabolism > Amino acid metabolism

## GABA (gamma-Aminobutyrate) shunt (module M00027, complete in this genome)
(1) L-Glutamate => 4-Aminobutanoate. L-Glutamate <=> 4-Aminobutanoate + CO2 (R00261, EC 4.1.1.15). Catalysed by glutamate decarboxylase: GAD2 (110577735), GAD1 (110591817).
(2) 4-Aminobutanoate <=> Succinate semialdehyde. 4-Aminobutanoate + 2-Oxoglutarate <=> Succinate semialdehyde + L-Glutamate (R01648, EC 2.6.1.19). Catalysed by 4-aminobutyrate aminotransferase / (S)-3-amino-2-methylpropionate transaminase: ABAT (110587863).
(3) Succinate semialdehyde => Succinate. Succinate semialdehyde + NAD+ + H2O <=> Succinate + NADH + H+ (R00713, EC 1.2.1.24). Catalysed by succinate-semialdehyde dehydrogenase: ALDH5A1 (110586674).

## Further reactions
  L-Glutamate <=> Ammonia + 2-Oxoglutarate. L-Glutamate + NAD+ + H2O <=> 2-Oxoglutarate + Ammonia + NADH + H+ (R00243, EC 1.4.1.3). Catalysed by glutamate dehydrogenase (NAD(P)+): GLUD1 (110589666).
  L-Glutamate <=> Ammonia + 2-Oxoglutarate. L-Glutamate + NADP+ + H2O <=> 2-Oxoglutarate + Ammonia + NADPH + H+ (R00248, EC 1.4.1.3). Catalysed by glutamate dehydrogenase (NAD(P)+): GLUD1.
  L-Glutamate => L-Glutamine. ATP + L-Glutamate + Ammonia <=> ADP + Orthophosphate + L-Glutamine (R00253, EC 6.3.1.2). Catalysed by glutamine synthetase: GLUL (110574111).
  L-Glutamine => Ammonia + L-Glutamate. L-Glutamine + H2O <=> L-Glutamate + Ammonia (R00256, EC 3.5.1.2, 6.3.5.5). Catalysed by glutaminase: GLS2 (110577823), GLS (110592139); carbamoyl-phosphate synthase / aspartate carbamoyltransferase / dihydroorotase: CAD (110587291).
  Ammonia => Carbamoyl phosphate. 2 ATP + Ammonia + CO2 + H2O <=> 2 ADP + Orthophosphate + Carbamoyl phosphate (R00149, EC 6.3.4.16). Catalysed by carbamoyl-phosphate synthase (ammonia): CPS1 (110591845).
  L-Glutamine => Carbamoyl phosphate. 2 ATP + L-Glutamine + HCO3- + H2O <=> 2 ADP + Orthophosphate + L-Glutamate + Carbamoyl phosphate (R00575, EC 6.3.5.5). Catalysed by carbamoyl-phosphate synthase / aspartate carbamoyltransferase / dihydroorotase: CAD.
  2-Oxoglutaramate => 2-Oxoglutarate. 2-Oxoglutaramate + H2O <=> 2-Oxoglutarate + Ammonia (R00269, EC 3.5.1.3). Catalysed by omega-amidase: NIT2 (110582407).
  L-Glutamine => D-Glucosamine 6-phosphate. L-Glutamine + D-Fructose 6-phosphate <=> L-Glutamate + D-Glucosamine 6-phosphate (R00768, EC 2.6.1.16). Catalysed by glutamine---fructose-6-phosphate transaminase (isomerizing): GFPT2 (110580279), GFPT1 (110588745).
  L-Glutamine => 5-Phosphoribosylamine. 5-Phosphoribosylamine + Diphosphate + L-Glutamate <=> L-Glutamine + 5-Phospho-alpha-D-ribose 1-diphosphate + H2O (R01072, EC 2.4.2.14). Catalysed by amidophosphoribosyltransferase: PPAT (110590759).
  (S)-1-Pyrroline-5-carboxylate <=> L-Glutamate. (S)-1-Pyrroline-5-carboxylate + NAD+ + 2 H2O <=> L-Glutamate + NADH + H+ (R00707, EC 1.2.1.88). Catalysed by 1-pyrroline-5-carboxylate dehydrogenase: ALDH4A1 (110574718).
  (S)-1-Pyrroline-5-carboxylate <=> L-Glutamate. (S)-1-Pyrroline-5-carboxylate + NADP+ + 2 H2O <=> L-Glutamate + NADPH + H+ (R00708, EC 1.2.1.88). Catalysed by 1-pyrroline-5-carboxylate dehydrogenase: ALDH4A1.
  Citrate => beta-Citryl-L-glutamate. ATP + Citrate + L-Glutamate <=> ADP + Orthophosphate + beta-Citryl-L-glutamate (R10677, EC 6.3.1.17). Catalysed by beta-citrylglutamate/N-acetylaspartylglutamate synthase: RIMKLB (110580730).
  L-Alanine <=> Pyruvate. L-Alanine + 2-Oxoglutarate <=> Pyruvate + L-Glutamate (R00258, EC 2.6.1.2). Catalysed by alanine transaminase: GPT (110579008), GPT2 (110594296).
  L-Alanine => Pyruvate. L-Alanine + Glyoxylate <=> Pyruvate + Glycine (R00369, EC 2.6.1.44). Catalysed by alanine-glyoxylate transaminase / (R)-3-amino-2-methylpropionate-pyruvate transaminase: AGXT2 (110585991); alanine-glyoxylate transaminase / serine-glyoxylate transaminase / serine-pyruvate transaminase: AGXT (110570916).
  2-Oxosuccinamate => Oxaloacetate. 2-Oxosuccinamate + H2O <=> Oxaloacetate + Ammonia (R00348, EC 3.5.1.3). Catalysed by omega-amidase: NIT2.
  L-Aspartate <=> Oxaloacetate. L-Aspartate + 2-Oxoglutarate <=> Oxaloacetate + L-Glutamate (R00355, EC 2.6.1.1). Catalysed by aspartate aminotransferase, cytoplasmic: GOT1L1 (110573081), GOT1 (110589354); aspartate aminotransferase, mitochondrial: GOT2 (110592997).
  L-Aspartate => Oxaloacetate. L-Aspartate + H2O + Oxygen <=> Oxaloacetate + Ammonia + Hydrogen peroxide (R00357, EC 1.4.3.2). Catalysed by L-amino-acid oxidase: IL4I1 (110572712), 110575253.
  D-Aspartate => Oxaloacetate. D-Aspartate + H2O + Oxygen <=> Oxaloacetate + Ammonia + Hydrogen peroxide (R00359, EC 1.4.3.1). Catalysed by D-aspartate oxidase: DDO (110583600).
  L-Asparagine => L-Aspartate. L-Asparagine + H2O <=> L-Aspartate + Ammonia (R00485, EC 3.5.1.1). Catalysed by L-asparaginase / beta-aspartyl-peptidase: ASRGL1 (110575896).
  L-Aspartate => N-Acetyl-L-aspartate. Acetyl-CoA + L-Aspartate <=> CoA + N-Acetyl-L-aspartate (R00487, EC 2.3.1.17). Catalysed by aspartate N-acetyltransferase: ASPNAT (110583043).
  N-Acetyl-L-aspartate => L-Aspartate. N-Acetyl-L-aspartate + H2O <=> Acetate + L-Aspartate (R00488, EC 3.5.1.15). Catalysed by aspartoacylase: ASPA (110592793).
  L-Aspartate <=> L-Asparagine. ATP + L-Aspartate + L-Glutamine + H2O <=> AMP + Diphosphate + L-Asparagine + L-Glutamate (R00578, EC 6.3.5.4). Catalysed by asparagine synthase (glutamine-hydrolysing): ASNS (110579959).
  L-Aspartate => N6-(1,2-Dicarboxyethyl)-AMP. GTP + IMP + L-Aspartate <=> GDP + Orthophosphate + N6-(1,2-Dicarboxyethyl)-AMP (R01135, EC 6.3.4.4). Catalysed by adenylosuccinate synthase: ADSS1 (110571592), ADSS2 (110574074).
  N6-(1,2-Dicarboxyethyl)-AMP => Fumarate. N6-(1,2-Dicarboxyethyl)-AMP <=> Fumarate + AMP (R01083, EC 4.3.2.2). Catalysed by adenylosuccinate lyase: ADSL (110578189).
  L-Aspartate => N-Carbamoyl-L-aspartate. Carbamoyl phosphate + L-Aspartate <=> Orthophosphate + N-Carbamoyl-L-aspartate (R01397, EC 2.1.3.2). Catalysed by carbamoyl-phosphate synthase / aspartate carbamoyltransferase / dihydroorotase: CAD.
  L-Aspartate => N-(L-Arginino)succinate. ATP + L-Citrulline + L-Aspartate <=> AMP + Diphosphate + N-(L-Arginino)succinate (R01954, EC 6.3.4.5). Catalysed by argininosuccinate synthase: ASS1 (110581847).
  N-(L-Arginino)succinate => Fumarate. N-(L-Arginino)succinate <=> Fumarate + L-Arginine (R01086, EC 4.3.2.1). Catalysed by argininosuccinate lyase: ASL (110589813).
  N-Acetyl-L-aspartate => N-Acetylaspartylglutamate. ATP + N-Acetyl-L-aspartate + L-Glutamate <=> ADP + Orthophosphate + N-Acetylaspartylglutamate (R10678, EC 6.3.2.41, 6.3.2.42). Catalysed by beta-citrylglutamate/N-acetylaspartylglutamate synthase: RIMKLB; N-acetylaspartylglutamate/N-acetylaspartylglutamylglutamate synthase: RIMKLA (110575430).
  N-Acetylaspartylglutamate => N-Acetyl-L-aspartate. N-Acetylaspartylglutamate + H2O <=> N-Acetyl-L-aspartate + L-Glutamate (R10687, EC 3.4.17.21). Catalysed by glutamate carboxypeptidase II (folate hydrolase 1): FOLH1B (110570994).
  N-Acetylaspartylglutamate => N-Acetylaspartylglutamylglutamate. ATP + N-Acetylaspartylglutamate + L-Glutamate <=> ADP + Orthophosphate + N-Acetylaspartylglutamylglutamate (R10693, EC 6.3.2.42). Catalysed by N-acetylaspartylglutamate/N-acetylaspartylglutamylglutamate synthase: RIMKLA.
  N-Acetylaspartylglutamylglutamate => N-Acetylaspartylglutamate. N-Acetylaspartylglutamylglutamate + H2O <=> N-Acetylaspartylglutamate + L-Glutamate (R10688, EC 3.4.17.21). Catalysed by glutamate carboxypeptidase II (folate hydrolase 1): FOLH1B.

## Compounds on the reference map, across all species
Ammonia; Pyruvate; L-Glutamate; 2-Oxoglutarate; Oxaloacetate; L-Alanine; Succinate; L-Aspartate; L-Glutamine; Fumarate; L-Asparagine; Citrate; Carbamoyl phosphate; Succinate semialdehyde; 4-Aminobutanoate; D-Glucosamine 6-phosphate; D-Aspartate; N-Carbamoyl-L-aspartate; 2-Oxoglutaramate; N-Acetyl-L-aspartate; 2-Oxosuccinamate; 5-Phosphoribosylamine; N-(L-Arginino)succinate; N6-(1,2-Dicarboxyethyl)-AMP; (S)-1-Pyrroline-5-carboxylate; N-Acetylaspartylglutamate; beta-Citryl-L-glutamate; N-Acetylaspartylglutamylglutamate

## Modules complete in this genome
  GABA (gamma-Aminobutyrate) shunt (M00027)

## Related pathways
  Glycolysis / Gluconeogenesis; Citrate cycle (TCA cycle); Arginine biosynthesis; Purine metabolism; Pyrimidine metabolism; Glycine, serine and threonine metabolism; Arginine and proline metabolism; Histidine metabolism; beta-Alanine metabolism; D-Amino acid metabolism; Glutathione metabolism; Amino sugar and nucleotide sugar metabolism; Pyruvate metabolism; Glyoxylate and dicarboxylate metabolism; Butanoate metabolism; C5-Branched dibasic acid metabolism; Nicotinate and nicotinamide metabolism; Pantothenate and CoA biosynthesis; Porphyrin metabolism; Nitrogen metabolism
